Phospholipid metabolism in Fodinibius roseus

Class: Lipid metabolism. Proteins placed by automatic annotation (unreviewed entries).

Member: acyl phosphate:glycerol-3-phosphate acyltransferase (EC 2.3.1.275). Genes: plsY (SAMN05443144_11315, A0A1M5ECJ3)
  an acyl phosphate + sn-glycerol 3-phosphate = a 1-acyl-sn-glycero-3-phosphate + phosphate [RHEA:34075]
Member: phosphate acyltransferase (EC 2.3.1.274). Genes: plsX (SAMN05443144_11487, A0A1M5F797)
  a fatty acyl-[ACP] + phosphate = an acyl phosphate + holo-[ACP] [RHEA:42292]
